A KEGG organism pathway
Organism: Streptomyces poriferorum (Prokaryotes > Bacteria > Actinomycetota > Streptomyces)
Projected from a reference pathway through KEGG orthologs, so not all of it need apply to this organism.

Reaction sequence 1
1. D-Glucose 1-phosphate => dTDP-glucose. dTTP + D-Glucose 1-phosphate <=> Diphosphate + dTDP-glucose (R02328, EC 2.7.7.24). Catalysed by glucose-1-phosphate thymidylyltransferase: P8A21_12520.
2. dTDP-glucose => dTDP-4-oxo-6-deoxy-D-glucose. dTDP-glucose <=> dTDP-4-oxo-6-deoxy-D-glucose + H2O (R06513, EC 4.2.1.46). Catalysed by dTDP-glucose 4,6-dehydratase: rfbB (P8A21_12515), P8A21_37020.
3. dTDP-4-oxo-6-deoxy-D-glucose <=> dTDP-4-dehydro-beta-L-rhamnose (R06514, EC 5.1.3.13). Catalysed by dTDP-4-dehydrorhamnose 3,5-epimerase: rfbC (P8A21_12505).
4. dTDP-4-dehydro-beta-L-rhamnose => dTDP-L-rhamnose. dTDP-L-rhamnose + NADP+ <=> dTDP-4-dehydro-beta-L-rhamnose + NADPH + H+ (R02777, EC 1.1.1.133). Catalysed by dTDP-4-dehydrorhamnose reductase: rfbD (P8A21_12510), P8A21_37045.

Reaction sequence 2
1. GDP-mannose => GDP-4-dehydro-6-deoxy-D-mannose. GDP-mannose <=> GDP-4-dehydro-6-deoxy-D-mannose + H2O (R00888, EC 4.2.1.47). Catalysed by GDPmannose 4,6-dehydratase: gmd (P8A21_01845).
2. GDP-4-dehydro-6-deoxy-D-mannose => GDP-L-fucose. GDP-L-fucose + NADP+ <=> GDP-4-dehydro-6-deoxy-D-mannose + NADPH + H+ (R05692, EC 1.1.1.271). Catalysed by GDP-L-fucose synthase: P8A21_01840.

Further reactions
  UDP-glucose => UDP-glucuronate. UDP-glucose + H2O + 2 NAD+ <=> UDP-glucuronate + 2 NADH + 2 H+ (R00286, EC 1.1.1.22). Catalysed by UDPglucose 6-dehydrogenase: P8A21_14965, P8A21_37025.
  N-Acetyl-D-mannosamine 6-phosphate <=> N-Acetylneuraminate 9-phosphate. N-Acetylneuraminate 9-phosphate + Orthophosphate <=> N-Acetyl-D-mannosamine 6-phosphate + Phosphoenolpyruvate + H2O (R04435, EC 2.5.1.56). Catalysed by N-acetylneuraminate synthase: P8A21_24875.
  UDP-N-acetyl-alpha-D-glucosamine => UDP-N-acetyl-2-amino-2-deoxy-D-glucuronate. UDP-N-acetyl-alpha-D-glucosamine + 2 NAD+ + H2O <=> UDP-N-acetyl-2-amino-2-deoxy-D-glucuronate + 2 NADH + 2 H+ (R00421, EC 1.1.1.136). Catalysed by UDP-N-acetyl-D-glucosamine dehydrogenase: P8A21_17255, P8A21_24415.
  N-Acetyl-D-mannosamine => N-Acetylneuraminate. N-Acetylneuraminate + Orthophosphate <=> N-Acetyl-D-mannosamine + Phosphoenolpyruvate + H2O (R01804, EC 2.5.1.56). Catalysed by N-acetylneuraminate synthase: P8A21_24875.
  D-Mannose 1-phosphate <=> GDP-mannose. GTP + D-Mannose 1-phosphate <=> Diphosphate + GDP-mannose (R00885, EC 2.7.7.13). Catalysed by mannose-1-phosphate guanylyltransferase: P8A21_14840; mannose-1-phosphate guanylyltransferase / phosphomannomutase: P8A21_05790.
  D-Glucose 1-phosphate <=> UDP-glucose. UTP + D-Glucose 1-phosphate <=> Diphosphate + UDP-glucose (R00289, EC 2.7.7.9). Catalysed by UTP--glucose-1-phosphate uridylyltransferase: galU (P8A21_12570), galU (P8A21_15955), P8A21_36995.
  N-Acetyl-alpha-D-glucosamine 1-phosphate => UDP-N-acetyl-alpha-D-glucosamine. UTP + N-Acetyl-alpha-D-glucosamine 1-phosphate <=> Diphosphate + UDP-N-acetyl-alpha-D-glucosamine (R00416, EC 2.7.7.23). Catalysed by bifunctional UDP-N-acetylglucosamine pyrophosphorylase / glucosamine-1-phosphate N-acetyltransferase: glmU (P8A21_15495).

This pathway is O-Antigen nucleotide sugar biosynthesis - Streptomyces poriferorum.
KEGG pathway spof00541
Class: Metabolism > Glycan biosynthesis and metabolism

Modules complete in this genome
  dTDP-L-Rha biosynthesis, Glc-1P => dTDP-L-Rha (M00793)
  GDP-L-Fuc biosynthesis, GDP-Man => GDP-L-Fuc (M01016)
